Pathway: Notch signaling pathway - Haliaeetus albicilla (white-tailed eagle)
KEGG pathway hald04330
Organism: Haliaeetus albicilla (white-tailed eagle) (Eukaryotes > Animals > Birds > Accipitriformes)
The steps and any description are KEGG's general ones. This genome's genes are matched to them by orthology.
Class: Environmental Information Processing > Signal transduction

The Notch signaling pathway is an evolutionarily conserved, intercellular signaling mechanism essential for proper embryonic development in all metazoan organisms in the Animal kingdom. The Notch proteins (Notch1-Notch4 in vertebrates) are single-pass receptors that are activated by the Delta (or Delta-like) and Jagged/Serrate families of membrane-bound ligands. They are transported to the plasma membrane as cleaved, but otherwise intact polypeptides. Interaction with ligand leads to two additional proteolytic cleavages that liberate the Notch intracellular domain (NICD) from the plasma membrane. The NICD translocates to the nucleus, where it forms a complex with the DNA binding protein CSL, displacing a histone deacetylase (HDAc)-co-repressor (CoR) complex from CSL. Components of an activation complex, such as MAML1 and histone acetyltransferases (HATs), are recruited to the NICD-CSL complex, leading to the transcriptional activation of Notch target genes.

Interactions and regulation (reference wiring, genes placed by orthology)
- RFNG/MFNG activates and inhibits NOTCH2.
- NOTCH2 activates DTX3L/104321696 [DTX].
- NOTCH2 is linked to RBPJL/RBPJ via Notch intracellular domain.
- RBPJL/RBPJ induces expression of HES5/104312113 [HES5]/104312641 [HES5] and HEYL/HEY1.
- RBPJL/RBPJ binds SNW1.
- DLL1/DLL4 activates NOTCH2.
- JAG1/JAG2 activates and inhibits NOTCH2.
- NUMB inhibits NOTCH2.
- ITCH inhibits NOTCH2 by ubiquitination.
- The complex of APH1A/104316168 [APH1] + PSEN1/PSEN2 + NCSTN activates NOTCH2.
- The complex of CREBBP/KAT2B + MAML1/104315731 [MAML]/104317634 [MAML] activates RBPJL/RBPJ.
- DVL1/DVL3 inhibits NOTCH2.
- SPEN inhibits RBPJL/RBPJ.
- The complex of HDAC1/HDAC2 + CTBP1/104311591 [CTBP] inhibits RBPJL/RBPJ.
- The complex of HDAC1/HDAC2 + TLE4/104318082 [GRO] inhibits RBPJL/RBPJ.
- The complex of HDAC1/HDAC2 + CIRSR inhibits RBPJL/RBPJ.
- ATXN1L inhibits RBPJL/RBPJ.

Genes
- DLL1 (104316647): delta-like protein 1 [K06051]
- DLL4 (104322480): delta-like protein 4 [K06051]
- JAG1 (104323898): protein jagged-1 [K06052]
- JAG2 (104313252): protein jagged-2 [K21635]
- RFNG (104311826): beta-1,3-N-acetylglucosaminyltransferase radical fringe [K05948; EC 2.4.1.222]
- MFNG (104317748): beta-1,3-N-acetylglucosaminyltransferase manic fringe-like [K05948; EC 2.4.1.222]
- NOTCH2 (104322933): neurogenic locus notch homolog protein 2 [K20994]
- RBPJL (104316714): recombining binding protein suppressor of hairless-like protein [K06053]
- RBPJ (104324153): recombining binding protein suppressor of hairless isoform X1 [K06053]
- HES5 (104312377): transcription factor HES-5-like isoform X1 [K06055]
- 104312113: transcription factor HES-5-like [K06055]
- 104312641: transcription factor HES-5-like [K06055]
- HEYL (104312309): hairy/enhancer-of-split related with YRPW motif-like protein [K09091]
- HEY1 (104322811): hairy/enhancer-of-split related with YRPW motif protein 1 [K09091]
- DVL1 (104319666): LOW QUALITY PROTEIN: segment polarity protein dishevelled homolog DVL-1 [K02353]
- DVL3 (104323971): segment polarity protein dishevelled homolog DVL-3-like [K02353]
- NUMB (104323436): protein numb homolog [K06057]
- ITCH (104311958): E3 ubiquitin-protein ligase Itchy-like isoform X1 [K05632; EC 2.3.2.26]
- 104321696: probable E3 ubiquitin-protein ligase DTX2 [K06058; EC 2.3.2.27]
- DTX3L (104312129): E3 ubiquitin-protein ligase DTX3L [K06058; EC 2.3.2.27]
- PSEN1 (104320529): presenilin-1 isoform X1 [K04505; EC 3.4.23.-]
- PSEN2 (104321008): presenilin-2 isoform X1 [K04522; EC 3.4.23.-]
- NCSTN (104315005): nicastrin [K06171]
- 104316168: gamma-secretase subunit Aph-1b-like [K06172]
- APH1A (104310448): gamma-secretase subunit APH-1A [K06172]
- 104315731: LOW QUALITY PROTEIN: mastermind-like protein 3 [K06061]
- MAML1 (104317406): mastermind-like protein 1 [K06061]
- 104317634: mastermind-like protein 2 [K06061]
- CREBBP (104321861): LOW QUALITY PROTEIN: CREB-binding protein-like [K04498; EC 2.3.1.48]
- KAT2B (104310962): histone acetyltransferase KAT2B [K06062; EC 2.3.1.48]
- SNW1 (104325158): SNW domain-containing protein 1 [K06063]
- CTBP1 (104317158): C-terminal-binding protein 1 [K04496; EC 1.1.1.428]
- 104311591: C-terminal-binding protein 2-like [K04496; EC 1.1.1.428]
- TLE4 (104323190): transducin-like enhancer protein 4 [K04497]
- 104318082: transducin-like enhancer protein 1 [K04497]
- CIRSR (104312908): corepressor interacting with RBPJ 1 isoform X1 [K06066]
- SPEN (104319126): LOW QUALITY PROTEIN: msx2-interacting protein-like [K25100]
- HDAC1 (104311134): histone deacetylase 1 [K06067; EC 3.5.1.98]
- HDAC2 (104323094): histone deacetylase 2 [K06067; EC 3.5.1.98]
- ATXN1L (104313074): LOW QUALITY PROTEIN: ataxin-1-like [K23616]
